Histidine metabolism - Halorarum salinum
KEGG pathway halu00340
Organism: Halorarum salinum (Prokaryotes > Archaea > Methanobacteriota > Halorarum)
Genes are placed on KEGG's reference pathway by orthology. The organism may not use every step.
Class: Metabolism > Amino acid metabolism

[Histidine degradation, histidine => N-formiminoglutamate => glutamate (module M00045, complete in this genome)]
1. L-Histidine => Urocanate. L-Histidine <=> Urocanate + Ammonia (R01168, EC 4.3.1.3). Catalysed by histidine ammonia-lyase: HUG12_21155.
2. Urocanate => 4-Imidazolone-5-propanoate. 4-Imidazolone-5-propanoate <=> Urocanate + H2O (R02914, EC 4.2.1.49). Catalysed by urocanate hydratase: hutU (HUG12_21140).
3. 4-Imidazolone-5-propanoate => N-Formimino-L-glutamate. 4-Imidazolone-5-propanoate + H2O <=> N-Formimino-L-glutamate (R02288, EC 3.5.2.7). Catalysed by imidazolonepropionase: HUG12_21150.
4. N-Formimino-L-glutamate => N-Formyl-L-glutamate. Reaction R02286. No gene is listed for this step.
5. N-Formyl-L-glutamate => L-Glutamate. Reaction R00525. No gene is listed for this step.
  Alternative to steps 4-5: N-Formimino-L-glutamate => L-Glutamate. N-Formimino-L-glutamate + H2O <=> L-Glutamate + Formamide (R02285, EC 3.5.3.8). Catalysed by formiminoglutamase: HUG12_21145.

[Histidine biosynthesis, PRPP => histidine (module M00026, partly present)]
1. 5-Phospho-alpha-D-ribose 1-diphosphate <=> 1-(5-Phospho-D-ribosyl)-ATP. 1-(5-Phospho-D-ribosyl)-ATP + Diphosphate <=> ATP + 5-Phospho-alpha-D-ribose 1-diphosphate (R01071, EC 2.4.2.17). Catalysed by ATP phosphoribosyltransferase: HUG12_03270.
2. 1-(5-Phospho-D-ribosyl)-ATP => Phosphoribosyl-AMP. 1-(5-Phospho-D-ribosyl)-ATP + H2O <=> Phosphoribosyl-AMP + Diphosphate (R04035, EC 3.6.1.31). Catalysed by phosphoribosyl-ATP pyrophosphohydrolase: hisE (HUG12_19510).
3. Phosphoribosyl-AMP => 5-(5-Phospho-D-ribosylaminoformimino)-1-(5-phosphoribosyl)-imidazole-4-carboxamide. Phosphoribosyl-AMP + H2O <=> 5-(5-Phospho-D-ribosylaminoformimino)-1-(5-phosphoribosyl)-imidazole-4-carboxamide (R04037, EC 3.5.4.19). Catalysed by phosphoribosyl-AMP cyclohydrolase: hisI (HUG12_03390).
4. 5-(5-Phospho-D-ribosylaminoformimino)-1-(5-phosphoribosyl)-imidazole-4-carboxamide <=> N-(5'-Phospho-D-1'-ribulosylformimino)-5-amino-1-(5''-phospho-D-ribosyl)-4-imidazolecarboxamide (R04640, EC 5.3.1.16). Catalysed by phosphoribosylformimino-5-aminoimidazole carboxamide ribotide isomerase: HUG12_02960.
5. N-(5'-Phospho-D-1'-ribulosylformimino)-5-amino-1-(5''-phospho-D-ribosyl)-4-imidazolecarboxamide => D-erythro-1-(Imidazol-4-yl)glycerol 3-phosphate. N-(5'-Phospho-D-1'-ribulosylformimino)-5-amino-1-(5''-phospho-D-ribosyl)-4-imidazolecarboxamide + L-Glutamine <=> D-erythro-1-(Imidazol-4-yl)glycerol 3-phosphate + 1-(5'-Phosphoribosyl)-5-amino-4-imidazolecarboxamide + L-Glutamate (R04558, EC 4.3.2.10). Catalysed by imidazole glycerol-phosphate synthase subunit HisF: hisF (HUG12_14545); imidazole glycerol-phosphate synthase subunit HisH: hisH (HUG12_19515).
6. D-erythro-1-(Imidazol-4-yl)glycerol 3-phosphate => 3-(Imidazol-4-yl)-2-oxopropyl phosphate. D-erythro-1-(Imidazol-4-yl)glycerol 3-phosphate <=> 3-(Imidazol-4-yl)-2-oxopropyl phosphate + H2O (R03457, EC 4.2.1.19). Catalysed by imidazoleglycerol-phosphate dehydratase: hisB (HUG12_02970).
7. 3-(Imidazol-4-yl)-2-oxopropyl phosphate <=> L-Histidinol phosphate. L-Histidinol phosphate + 2-Oxoglutarate <=> 3-(Imidazol-4-yl)-2-oxopropyl phosphate + L-Glutamate (R03243, EC 2.6.1.9). Catalysed by histidinol-phosphate aminotransferase: HUG12_11090.
8. L-Histidinol phosphate => L-Histidinol. Reaction R03013. No gene is listed for this step.
9. L-Histidinol => L-Histidinal. L-Histidinol + NAD+ <=> L-Histidinal + NADH + H+ (R03012, EC 1.1.1.23). Catalysed by histidinol dehydrogenase: hisD (HUG12_13970).
10. L-Histidinal => L-Histidine. L-Histidinal + H2O + NAD+ <=> L-Histidine + NADH + H+ (R01163, EC 1.1.1.23). Catalysed by histidinol dehydrogenase: hisD.

[Further reactions]
  Imidazole-4-acetaldehyde => Imidazole-4-acetate. Imidazole-4-acetaldehyde + NAD+ + H2O <=> Imidazole-4-acetate + NADH + H+ (R04065, EC 1.2.1.3). Catalysed by aldehyde dehydrogenase (NAD+): HUG12_08075, HUG12_18215, HUG12_20435, HUG12_00550.

[Compounds on the reference map, across all species]
L-Glutamate; 2-Oxoglutarate; L-Aspartate; 5-Phospho-alpha-D-ribose 1-diphosphate; L-Histidine; Carnosine; Histamine; N-Formimino-L-glutamate; Urocanate; L-Histidinol; N-Formyl-L-aspartate; N-Formyl-L-glutamate; L-Histidinol phosphate; N(pi)-Methyl-L-histidine; beta-Alanyl-N(pi)-methyl-L-histidine; 3-(Imidazol-4-yl)-2-oxopropyl phosphate; L-Histidinal; 1-(5-Phospho-D-ribosyl)-ATP; Phosphoribosyl-AMP; Imidazole-4-acetate; Imidazol-5-yl-pyruvate; N-Formimino-L-aspartate; 4-Imidazolone-5-propanoate; 1-(5-Phosphoribosyl)imidazole-4-acetate; D-erythro-1-(Imidazol-4-yl)glycerol 3-phosphate; 1-(5'-Phosphoribosyl)-5-amino-4-imidazolecarboxamide; 5-(5-Phospho-D-ribosylaminoformimino)-1-(5-phosphoribosyl)-imidazole-4-carboxamide; N-(5'-Phospho-D-1'-ribulosylformimino)-5-amino-1-(5''-phospho-D-ribosyl)-4-imidazolecarboxamide; N-Methylhistamine; Imidazole-4-acetaldehyde; (1-Ribosylimidazole)-4-acetate; 4-Imidazolone-5-acetate; 4-(beta-Acetylaminoethyl)imidazole; Hydantoin-5-propionate; Imidazole lactate; Ergothioneine; Thiourocanic acid; 4-Oxoglutaramate; Hercynine; Methylimidazole acetaldehyde; Methylimidazoleacetic acid; N-Carbamyl-L-glutamate; Isoglutamine; Formylisoglutamine; Dihydrourocanate; S-(Hercyn-2-yl)-L-cysteine S-oxide; gamma-L-Glutamyl-S-(hercyn-2-yl)-L-cysteine S-oxide

[Modules complete in this genome]
  Histidine degradation, histidine => N-formiminoglutamate => glutamate (M00045)

[Related pathways]
  Pentose phosphate pathway; Purine metabolism; Alanine, aspartate and glutamate metabolism
